CRISPR-Cas system in Rheinheimera mangrovi LHK132

Genome GCF_003990335.1 (Gammaproteobacteria); 7 of 46 orthologous groups present.

- Cas3, CRISPR-Cas type I system-associated endonuclease/helicase Cas3 (COG1203): EK374_RS11825 (WP_127023682.1, 821 aa)
- Cas2, CRISPR/Cas system-associated endoribonuclease Cas2 (COG1343): EK374_RS11785 (WP_127023660.1, 97 aa)
- Cas4, CRISPR/Cas system-associated exonuclease Cas4, RecB family (COG1468): EK374_RS11795 (WP_206099188.1, 213 aa)
- Cas1, CRISPR-Cas system-associated integrase Cas1 (COG1518): EK374_RS11790 (WP_127023664.1, 338 aa)
- Csa3, CRISPR-associated protein Csa3, CARF domain (COG3415): EK374_RS15050 (WP_127025306.1, 623 aa), EK374_RS18515 (WP_127026012.1, 346 aa)
- Cas7, CRISPR-Cas system type I effector complex subunit Cas7,  RAMP superfamily (COG3649): EK374_RS11810 (WP_127023676.1, 276 aa)
- Cas8c, CRISPR-Cas system type I-C effector complex large subunit Cas8c (COG5941): EK374_RS11815 (WP_127023679.1, 653 aa)
Not found in this genome: Csm5 (COG1332), Cmr4 (COG1336), Csm3 (COG1337), Cas10 (COG1353), Cmr1 (COG1367), Csm2 (COG1421), Csx1 (COG1517), Csm4 (COG1567), Cas6 (COG1583), Cmr6 (COG1604), Cas5 (COG1688), Cmr3 (COG1769), Cas7 (COG1857), Cas3 (COG2254), Cmr5 (COG3337), Cas9 (COG3513), Csm6 (COG4006), Cas4 (COG4343), Cas6a (COG5551), Cas10d (COG5930), Cas12a (COG5931), Cas3f (COG5932), Cas5f (COG5933), Cas6e (COG5934), Cas6f (COG5935), Cas7f (COG5936), Cas8a4 (COG5937), Cas8b1 (COG5938), Cas8b2 (COG5939), Cas8b3 (COG5940), Cas8e (COG5942), Cas8f (COG5943), Cas8g1 (COG5944), Csb1gr7 (COG5945), Csb5gr5 (COG5946), Csc1gr5 (COG5947), Csc2gr7 (COG5948), Cse2gr11 (COG5949), Csx10gr5 (COG5950)
